Organism: Vaccinium macrocarpon
Source: MapMan bin assignment (PLAZA 5.0)

MSH2-x heterodimer components (4):
vmacro06204, vmacro06688, vmacro15113, vmacro17676

MLH1-PMS1 heterodimer (2):
vmacro02462 vmacro00977

MapMan bin: DNA damage response > mismatch repair (MMR)
Identifier: 14.7
Parent bin: DNA damage response
Child terms with annotated genes: DNA damage response > mismatch repair (MMR) > MSH2-x mismatch repair heterodimer components (4); DNA damage response > mismatch repair (MMR) > MLH1-PMS1 heterodimer (2)
